Murein Recycling in Aeromonas salmonicida subsp salmonicida A449
Subsystem of EMBL GEMs Aeromonas salmonicida subsp salmonicida A449, a genome-scale metabolic model of Aeromonas salmonicida subsp salmonicida A449. It holds 31 reactions and 30 genes.
The model file names no subsystems; reactions are grouped by the subsystem or pathway that their identifiers have in BiGG, VMH, KEGG or MetaCyc, so a group may be only a fragment of its pathway.

reaction | equation | compartment | EC | gene rule | PMID
L-alanyl-gamma-glutamate epimerase | L-alanine-D-glutamate ⇌ L-alanine-L-glutamate | cytosol | 5.1.1.20 | - | -
L-alanyl-gamma-L-glutamate peptidase | L-alanine-L-glutamate + H2O → L-Alanine + L-Glutamate | cytosol | 3.4.13.18 | WP_005317866.1 | -
Murein D,D-endopeptidase (murein5px4p) (periplasm) | H2O + Two disacharide linked murein units, pentapeptide crosslinked tetrapeptide (A2pm->D-ala) (middle of chain) → Two linked disacharide pentapeptide and tetrapeptide murein units (uncrosslinked, middle of chain) | periplasm | - | WP_005314792.1 or WP_005314948.1 or WP_011899145.1 | -
Murein D,D-endopeptidase (murein4px4px4p) (periplasm) | H2O + Three disacharide linked murein units (tetrapeptide crosslinked tetrapeptide (A2pm->D-ala) & tetrapeptide corsslinked tetrapeptide (A2pm->D-ala)) (middle of chain) → Three disacharide linked murein units (tetrapeptide crosslinked tetrapeptide (A2pm->D-ala), one uncrosslinked tetrapaptide) (middle of chain) | periplasm | - | WP_005314792.1 or WP_005314948.1 or WP_011899145.1 | -
Murein lytic transglycosylase (murein4px4p4p) (periplasm) | Three disacharide linked murein units (tetrapeptide crosslinked tetrapeptide (A2pm->D-ala), one uncrosslinked tetrapaptide) (middle of chain) → N-Acetyl-D-glucosamine(anhydrous)N-Acetylmuramyl-tetrapeptide + Two disacharide linked murein units, tetrapeptide corsslinked tetrapeptide (A2pm->D-ala) (middle of chain) | periplasm | - | mltB [WP_005309722_1] or WP_005315504.1 or WP_011898309.1 or WP_011898487.1 or WP_011898859.1 or WP_011898909.1 or WP_034283268.1 | -
N-Acetyl-D-glucosamine(anhydrous)N-Acetylmuramyl-tetrapeptide amidase (periplasm) | N-Acetyl-D-glucosamine(anhydrous)N-Acetylmuramyl-tetrapeptide + H2O → L-alanine-D-glutamate-meso-2,6-diaminoheptanedioate-D-alanine + N-Acetyl-D-glucosamine(anhydrous)N-Acetylmuramic acid | periplasm | - | WP_011899046.1 | -
Tetrapeptide (LalaDgluMdapDala) transport via ABC system (periplasm) | ATP [cytosol] + H2O [cytosol] + L-alanine-D-glutamate-meso-2,6-diaminoheptanedioate-D-alanine [periplasm] → L-alanine-D-glutamate-meso-2,6-diaminoheptanedioate-D-alanine [cytosol] + ADP [cytosol] + H+ [cytosol] + Phosphate [cytosol] | several | - | WP_005314827.1 and oppC [WP_005314829_1] and WP_005314832.1 and WP_005314839.1 and WP_042468196.1 | -
Tetrapeptide L,D-carboxypeptidase | L-alanine-D-glutamate-meso-2,6-diaminoheptanedioate-D-alanine + H2O → L-alanine-D-glutamate-meso-2,6-diaminoheptanedioate + D-Alanine | cytosol | - | WP_005310456.1 | -
UDP-N-acetylmuramate:L-alanyl-gamma-D-glutamyl-meso-diaminopimelate ligase | L-alanine-D-glutamate-meso-2,6-diaminoheptanedioate + ATP + UDP-N-acetylmuramate → ADP + H+ + Phosphate + UDP-N-acetylmuramoyl-L-alanyl-D-gamma-glutamyl-meso-2,6-diaminopimelate | cytosol | - | WP_005313214.1 | -
UDP-N-acetylmuramate:L-alanyl-gamma-D-glutamyl-meso-diaminopimelate-D-alanine ligase | L-alanine-D-glutamate-meso-2,6-diaminoheptanedioate-D-alanine + ATP + UDP-N-acetylmuramate → ADP + H+ + Phosphate + UDP-N-acetylmuramoyl-L-alanyl-D-gamma-glutamyl-meso-2,6-diaminopimelate-D-alanine | cytosol | - | WP_005313214.1 | -
UDP-N-acetylmuramoyl-L-alanyl-D-gamma-glutamyl-meso-2,6-diaminopimelate-D-alanine L,D-carboxypeptidase | H2O + UDP-N-acetylmuramoyl-L-alanyl-D-gamma-glutamyl-meso-2,6-diaminopimelate-D-alanine → D-Alanine + UDP-N-acetylmuramoyl-L-alanyl-D-gamma-glutamyl-meso-2,6-diaminopimelate | cytosol | - | WP_005310456.1 | -
GlcNAc-anhMurNAc transport in via proton symport (periplasm) | N-Acetyl-D-glucosamine(anhydrous)N-Acetylmuramic acid [periplasm] + H+ [periplasm] → N-Acetyl-D-glucosamine(anhydrous)N-Acetylmuramic acid [cytosol] + H+ [cytosol] | several | - | WP_005311962.1 | -
N-Acetyl-D-glucosamine(anhydrous)N-Acetylmuramyl beta -1,4-N-acetylglucosaminidase | N-Acetyl-D-glucosamine(anhydrous)N-Acetylmuramic acid + H2O → N-Acetyl-D-glucosamine + 1,6-anhydrous-N-Acetylmuramate | cytosol | - | - | -
N-acetylglucosamine kinase | N-Acetyl-D-glucosamine + ATP → N-Acetyl-D-glucosamine 6-phosphate + ADP + H+ | cytosol | 2.7.1.59 | WP_005316850.1 | -
1,6-anhydrous-N-Acetylmuramate kinase | 1,6-anhydrous-N-Acetylmuramate + ATP + H2O → N-acetylmuramate 6-phosphate + ADP + H+ | cytosol | - | WP_005316935.1 | -
GlcNAc-anhMurNAc tetrapeptide transport in via proton symport (periplasm) | N-Acetyl-D-glucosamine(anhydrous)N-Acetylmuramyl-tetrapeptide [periplasm] + H+ [periplasm] → N-Acetyl-D-glucosamine(anhydrous)N-Acetylmuramyl-tetrapeptide [cytosol] + H+ [cytosol] | several | - | WP_005311962.1 | -
N-Acetyl-D-glucosamine(anhydrous)N-Acetylmuramyl-tetrapeptide amidase | N-Acetyl-D-glucosamine(anhydrous)N-Acetylmuramyl-tetrapeptide + H2O → L-alanine-D-glutamate-meso-2,6-diaminoheptanedioate-D-alanine + N-Acetyl-D-glucosamine(anhydrous)N-Acetylmuramic acid | cytosol | - | WP_005314151.1 | -
N-Acetyl-D-glucosamine(anhydrous)N-Acetylmuramyl-tetrapeptide L,D-carboxypeptidase | N-Acetyl-D-glucosamine(anhydrous)N-Acetylmuramyl-tetrapeptide + H2O → D-Alanine + N-Acetyl-D-glucosamine(anhydrous)N-Acetylmuramyl-tripeptide | cytosol | - | WP_005310456.1 | -
N-Acetyl-D-glucosamine(anhydrous)N-Acetylmuramyl-tripeptide amidase | N-Acetyl-D-glucosamine(anhydrous)N-Acetylmuramyl-tripeptide + H2O → L-alanine-D-glutamate-meso-2,6-diaminoheptanedioate + N-Acetyl-D-glucosamine(anhydrous)N-Acetylmuramic acid | cytosol | - | WP_005314151.1 | -
N-Acetyl-D-glucosamine(anhydrous)N-Acetylmuramyl-tetrapeptide beta -1,4-N-acetylglucosaminidase | N-Acetyl-D-glucosamine(anhydrous)N-Acetylmuramyl-tetrapeptide + H2O → N-Acetyl-D-glucosamine + 1,6-anhydrous-N-Acetylmuramyl-tetrapeptide | cytosol | - | - | -
Anhydrous-N-Acetylmuramyl-tetrapeptide amidase | 1,6-anhydrous-N-Acetylmuramyl-tetrapeptide + H2O → L-alanine-D-glutamate-meso-2,6-diaminoheptanedioate-D-alanine + 1,6-anhydrous-N-Acetylmuramate | cytosol | - | WP_005314151.1 | -
Anhydrous-N-Acetylmuramyl-tetrapeptide L,D-carboxypeptidase | 1,6-anhydrous-N-Acetylmuramyl-tetrapeptide + H2O → D-Alanine + 1,6-anhydrous-N-Acetylmuramyl-tripeptide | cytosol | - | WP_005310456.1 | -
Anhydrous-N-Acetylmuramyl-tripeptide amidase | 1,6-anhydrous-N-Acetylmuramyl-tripeptide + H2O → L-alanine-D-glutamate-meso-2,6-diaminoheptanedioate + 1,6-anhydrous-N-Acetylmuramate | cytosol | - | WP_005314151.1 | -
Murein D,D-endopeptidase (murein4px4p) (periplasm) | H2O + Two disacharide linked murein units, tetrapeptide corsslinked tetrapeptide (A2pm->D-ala) (middle of chain) → Two linked disacharide tetrapeptide murein units (uncrosslinked, middle of chain) | periplasm | - | WP_005314792.1 or WP_005314948.1 or WP_011899145.1 | -
Murein lytic transglycosylase (murein4p4p) (periplasm) | Two linked disacharide tetrapeptide murein units (uncrosslinked, middle of chain) → 2 N-Acetyl-D-glucosamine(anhydrous)N-Acetylmuramyl-tetrapeptide | periplasm | - | mltB [WP_005309722_1] or WP_005315504.1 or WP_011898309.1 or WP_011898487.1 or WP_011898859.1 or WP_011898909.1 or WP_034283268.1 | -
Murein L,D-endopeptidase (murein5px3p) (periplasm) | H2O + Two disacharide linked murein units, pentapeptide corsslinked tripeptide (A2pm->A2pm) (middle of chain) → Two linked disacharide pentapeptide and tripeptide murein units (uncrosslinked, middle of chain) | periplasm | - | WP_005314172.1 or sppA [WP_005317698_1] or WP_005318892.1 or WP_011898797.1 or WP_085941577.1 or WP_085941628.1 | -
Murein lytic transglycosylase (murein4p3p) (periplasm) | Two linked disacharide tetrapeptide and tripeptide murein units (uncrosslinked, middle of chain) → N-Acetyl-D-glucosamine(anhydrous)N-Acetylmuramyl-tripeptide + N-Acetyl-D-glucosamine(anhydrous)N-Acetylmuramyl-tetrapeptide | periplasm | - | mltB [WP_005309722_1] or WP_005315504.1 or WP_011898309.1 or WP_011898487.1 or WP_011898859.1 or WP_011898909.1 or WP_034283268.1 | -
N-Acetyl-D-glucosamine(anhydrous)N-Acetylmuramyl-tripeptide amidase (periplasm) | N-Acetyl-D-glucosamine(anhydrous)N-Acetylmuramyl-tripeptide + H2O → L-alanine-D-glutamate-meso-2,6-diaminoheptanedioate + N-Acetyl-D-glucosamine(anhydrous)N-Acetylmuramic acid | periplasm | - | WP_011899046.1 | -
Tripeptide (LalaDgluMdap) transport via ABC system (periplasm) | ATP [cytosol] + H2O [cytosol] + L-alanine-D-glutamate-meso-2,6-diaminoheptanedioate [periplasm] → L-alanine-D-glutamate-meso-2,6-diaminoheptanedioate [cytosol] + ADP [cytosol] + H+ [cytosol] + Phosphate [cytosol] | several | - | WP_005314827.1 and oppC [WP_005314829_1] and WP_005314832.1 and WP_005314839.1 and WP_011899098.1 | -
GlcNAc-anhMurNAc tripeptide transport in via proton symport (periplasm) | N-Acetyl-D-glucosamine(anhydrous)N-Acetylmuramyl-tripeptide [periplasm] + H+ [periplasm] → N-Acetyl-D-glucosamine(anhydrous)N-Acetylmuramyl-tripeptide [cytosol] + H+ [cytosol] | several | - | WP_005311962.1 | -
Murein lytic transglycosylase (murein3p3p) (periplasm) | Two linked disacharide tripeptide murein units (uncrosslinked, middle of chain) → 2 N-Acetyl-D-glucosamine(anhydrous)N-Acetylmuramyl-tripeptide | periplasm | - | mltB [WP_005309722_1] or WP_005315504.1 or WP_011898309.1 or WP_011898487.1 or WP_011898859.1 or WP_011898909.1 or WP_034283268.1 | -